Fatty acid oxidation in Dorea formicigenerans ERR1022384
Subsystem of AGORA2 Dorea formicigenerans ERR1022384, a genome-scale metabolic model of Dorea formicigenerans ERR1022384, version 2.01. It holds 3 reactions and 5 genes.

- Acetyl-CoA + ATP + Bicarbonate → ADP + H+ + Malonyl-CoA + phosphate in the cytosol. Acetyl Coenzyme A Carboxylase (EC 6.4.1.2), encoded by ERR1022384.contigs.RAST.CDS.2695.
- acyl carrier protein + Malonyl-CoA ⇌ CoA + Malonyl-[acyl-carrier protein] in the cytosol. Malonyl Coenzyme A-Acp Transacylase (EC 2.3.1.85), encoded by ERR1022384.contigs.RAST.CDS.1814 or ERR1022384.contigs.RAST.CDS.2421.
- acyl carrier protein + Acetyl-CoA ⇌ Acetyl-ACP + CoA in the cytosol. Acetyl Coenzyme A Acp Transacylase (EC 2.3.1.38), encoded by ERR1022384.contigs.RAST.CDS.1812 and ERR1022384.contigs.RAST.CDS.1817.

Genes: ERR1022384.contigs.RAST.CDS.2695, ERR1022384.contigs.RAST.CDS.1812, ERR1022384.contigs.RAST.CDS.1817, ERR1022384.contigs.RAST.CDS.1814, ERR1022384.contigs.RAST.CDS.2421